38626 (GEMsforTrophicLevels): Linoleate metabolism
Organism: Phascolarctos cinereus
35 reactions and 35 genes.

reaction | equation | compartment | EC | gene rule | PMID
HMR_2437 | linoleate + O2 → 9(S)-HPODE | cytosol | - | - | -
HMR_2438 | 9(S)-HPODE + H+ + NADPH ⇌ 9-hydroxyoctadecadienoate + H2O + NADP+ | cytosol | 1.14.99.1 | PTGS2 or LOC110194982 | -
HMR_2439 | linoleate + O2 → 11-HpODE | cytosol | 1.13.11.45 | - | 11686005
Linoleate 13S-Lipoxygenase | linoleate + O2 → 13(S)-HPODE | cytosol | 1.13.11.12, 1.13.11.33 | LOC110194258 | -
HMR_2441 | 13(S)-HPODE + H+ + NADPH → 13(S)-HODE + H2O + NADP+ | cytosol | 1.11.1.9 | PRDX6 or GPX4 or GPX1 or GPX7 or ENSPCIG00000023300 or GPX8 or GPX2 or ENSPCIG00000028598 | -
HMR_2442 | 13(S)-HPODE + H2O ⇌ 4-hydroperoxy-2-nonenal + nonanoic acid | cytosol | - | - | 11408659, 11686005
HMR_2453 | 4-hydroperoxy-2-nonenal ⇌ 4-oxo-2-nonenal + H2O | cytosol | - | - | 11408659, 11686005
HMR_2451 | 1-hydroperoxy-8-carboxyoctyl-3,4-epoxynon-(2E)-enyl-ether ⇌ 4-oxo-2-nonenal + azelaic acid + 3 H+ | cytosol | - | - | 11686005, 11408659
HMR_2452 | 1-hydroperoxy-8-carboxyoctyl-3,4-epoxynon-(2E)-enyl-ether ⇌ 3,4-epoxynonanal + azelaic acid + H+ | cytosol | - | - | 11686005, 11408659
HMR_2454 | 3,4-epoxynonanal ⇌ 4-hydroxy-2-nonenal | cytosol | - | - | 11686005, 11408659
HMR_2443 | 13(S)-HPODE + ferricytochrome C + H+ ⇌ 13-oxy-radical-octadecadienoate + ferrocytochrome C + H2O | cytosol | - | - | -
HMR_2444 | 13-oxo-(9Z,11E)-tridecadienoate + pentyl radical ⇌ 13-oxy-radical-octadecadienoate | cytosol | - | - | 11742529
HMR_2445 | 12,13-epoxylinoleic acid-radical ⇌ 13-oxy-radical-octadecadienoate | cytosol | - | - | 11742529
HMR_2447 | 12,13-epoxy-9-alkoxy-(10E)-octadecenoate + ferricytochrome C + H2O ⇌ 12,13-epoxy-9-hydroperoxy-(10E)-octadecenoate + ferrocytochrome C + H+ | cytosol | - | - | -
HMR_2446 | 12,13-epoxy-9-hydroperoxy-(10E)-octadecenoate + monodehydroascorbate ⇌ 12,13-epoxylinoleic acid-radical + ascorbate + O2 | cytosol | - | - | 11742529
HMR_2455 | H+ + linoleate + NADPH + O2 → 9(10)-EpOME + H2O + NADP+ | cytosol | 1.14.14.1 | LOC110196196 or CYP19A1 or ENSPCIG00000006282 or CYP1B1 or CYP2E1 or ENSPCIG00000016763 or ENSPCIG00000017371 or LOC110203005 or LOC110198199 or LOC110203819 or LOC110196135 or CYP2D6 or LOC110209312 or LOC110209314 or LOC110201914 or CYP2U1 or ENSPCIG00000030837 or LOC110204171 or ENSPCIG00000032799 or LOC110198215 or ENSPCIG00000036724 | -
HMR_2459 | 9(10)-EpOME + H2O ⇌ 9,10-hydroxyoctadec-12(Z)-enoate | cytosol | 3.3.2.9, 3.3.2.10 | EPHX2 or EPHX1 | 10933884
HMR_2461 | 9,10-hydroxyoctadec-12(Z)-enoate + UDP-glucuronate ⇌ 9-hydroxy-10-O-D-glucuronoside-(12Z)-octadecenoate + H+ + UDP | cytosol | 2.4.1.17 | LOC110198831 | 10933884
HMR_2463 | 10-hydroxy-octadec-(12Z)-enoate-9-beta-D-glucuronide + H+ + UDP ⇌ 9,10-hydroxyoctadec-12(Z)-enoate + UDP-glucuronate | cytosol | 2.4.1.17 | LOC110198831 | 10933884
HMR_2467 | 12,13-hydroxyoctadec-9(z)-enoate + UDP-glucuronate ⇌ 12-hydroxy-13-O-D-glucuronoside-octadec-(9Z)-enoate + H+ + UDP | cytosol | 2.4.1.17 | LOC110198831 | 10933884
HMR_2469 | 12,13-hydroxyoctadec-9(z)-enoate + UDP-glucuronate ⇌ 12-O-D-glucuronoside-13-hydroxyoctadec-(9Z)-enoate + H+ + UDP | cytosol | 2.4.1.17 | LOC110198831 | 10933884
HMR_2456 | H+ + linoleate + NADPH + O2 → 9(10)-EpOME + H2O + NADP+ | endoplasmic reticulum | 1.14.14.1 | LOC110196196 or CYP19A1 or ENSPCIG00000006282 or CYP1B1 or CYP2E1 or ENSPCIG00000016763 or ENSPCIG00000017371 or LOC110203005 or LOC110198199 or LOC110203819 or LOC110196135 or CYP2D6 or LOC110209312 or LOC110209314 or LOC110201914 or CYP2U1 or ENSPCIG00000030837 or LOC110204171 or ENSPCIG00000032799 or LOC110198215 or ENSPCIG00000036724 | -
HMR_2460 | 9(10)-EpOME + H2O ⇌ 9,10-hydroxyoctadec-12(Z)-enoate | endoplasmic reticulum | 3.3.2.9, 3.3.2.10 | EPHX2 or EPHX1 | 10933884
HMR_2462 | 9,10-hydroxyoctadec-12(Z)-enoate + UDP-glucuronate → 9-hydroxy-10-O-D-glucuronoside-(12Z)-octadecenoate + H+ + UDP | endoplasmic reticulum | 2.4.1.17 | LOC110198831 | 10933884
HMR_2464 | 9,10-hydroxyoctadec-12(Z)-enoate + UDP-glucuronate → 10-hydroxy-octadec-(12Z)-enoate-9-beta-D-glucuronide + H+ + UDP | endoplasmic reticulum | 2.4.1.17 | LOC110198831 | 10933884
Unspecific Monooxygenase | H+ + linoleate + NADPH + O2 → 12(13)-EpOME + H2O + NADP+ | cytosol | 1.14.14.1 | LOC110196196 or CYP19A1 or ENSPCIG00000006282 or CYP1B1 or CYP2E1 or ENSPCIG00000016763 or ENSPCIG00000017371 or LOC110203005 or LOC110198199 or LOC110203819 or LOC110196135 or CYP2D6 or LOC110209312 or LOC110209314 or LOC110201914 or CYP2U1 or ENSPCIG00000030837 or LOC110204171 or ENSPCIG00000032799 or LOC110198215 or ENSPCIG00000036724 | -
HMR_2465 | 12(13)-EpOME + H2O ⇌ 12,13-hydroxyoctadec-9(z)-enoate | cytosol | 3.3.2.9, 3.3.2.10 | EPHX2 or EPHX1 | 10933884
HMR_2458 | H+ + linoleate + NADPH + O2 → 12(13)-EpOME + H2O + NADP+ | endoplasmic reticulum | 1.14.14.1 | LOC110196196 or CYP19A1 or ENSPCIG00000006282 or CYP1B1 or CYP2E1 or ENSPCIG00000016763 or ENSPCIG00000017371 or LOC110203005 or LOC110198199 or LOC110203819 or LOC110196135 or CYP2D6 or LOC110209312 or LOC110209314 or LOC110201914 or CYP2U1 or ENSPCIG00000030837 or LOC110204171 or ENSPCIG00000032799 or LOC110198215 or ENSPCIG00000036724 | -
HMR_2466 | 12(13)-EpOME + H2O ⇌ 12,13-hydroxyoctadec-9(z)-enoate | endoplasmic reticulum | 3.3.2.9, 3.3.2.10 | EPHX2 or EPHX1 | 10933884
HMR_2468 | 12,13-hydroxyoctadec-9(z)-enoate + UDP-glucuronate → 12-hydroxy-13-O-D-glucuronoside-octadec-(9Z)-enoate + H+ + UDP | endoplasmic reticulum | 2.4.1.17 | LOC110198831 | 10933884
HMR_2470 | 12,13-hydroxyoctadec-9(z)-enoate + UDP-glucuronate → 12-O-D-glucuronoside-13-hydroxyoctadec-(9Z)-enoate + H+ + UDP | endoplasmic reticulum | 2.4.1.17 | LOC110198831 | 10933884
HMR_2448 | 12,13-epoxy-9-alkoxy-(10E)-octadecenoate + H+ ⇌ octanoate radical + trans-4,5-epoxy-(2E)-decenal | cytosol | - | - | 11742529
HMR_2449 | 12,13-epoxy-9-alkoxy-(10E)-octadecenoate + H2O → 9,10-12,13-diepoxy-octadecanoate + hydroxide | cytosol | - | - | 11686005, 11408659
HMR_2450 | 9,10-12,13-diepoxy-octadecanoate + O2 → 1-hydroperoxy-8-carboxyoctyl-3,4-epoxynon-(2E)-enyl-ether | cytosol | - | - | 11686005, 11408659
RE3410C | 9,10-12,13-diepoxy-octadecanoate → 12,13-epoxy-9-alkoxy-(10E)-octadecenoate + H+ | cytosol | 4.2.1.17 | - | 11408659, 11686005